MapMan bin: Enzyme classification > EC_6 ligases
Species: Digitaria exilis
Database: MapMan bin assignment (PLAZA 5.0)
Identifier: 50.6
Parent bin: Enzyme classification
Child terms with annotated genes: Enzyme classification > EC_6 ligases > EC_6.1 ligase forming carbon-oxygen bond (6); Enzyme classification > EC_6 ligases > EC_6.2 ligase forming carbon-sulfur bond (12); Enzyme classification > EC_6 ligases > EC_6.3 ligase forming carbon-nitrogen bond (3); Enzyme classification > EC_6 ligases > EC_6.4 ligase forming carbon-carbon bond (3); Enzyme classification > EC_6 ligases > EC_6.5 ligase forming phosphoric ester bond (3); Enzyme classification > EC_6 ligases > EC_6.6 ligase forming nitrogen-metal bond (1)

Enzyme classification > EC_6 ligases > EC_6.1 ligase forming carbon-oxygen bond (6):
Dexi1A01G0025600, Dexi2A01G0031620, Dexi2B01G0021290, Dexi4B01G0020650, Dexi6A01G0001790, DexiUA01G0022650

Enzyme classification > EC_6 ligases > EC_6.2 ligase forming carbon-sulfur bond (12):
- Dexi3B01G0010390
- Dexi5A01G0022120
- Dexi8A01G0012670
- Dexi5B01G0022270
- Dexi4B01G0006750
- Dexi4A01G0004150
- Dexi5A01G0023500
- Dexi5B01G0023720
- Dexi3A01G0010210
- Dexi8B01G0002470
- Dexi8A01G0002800
- Dexi8B01G0011360

Enzyme classification > EC_6 ligases > EC_6.3 ligase forming carbon-nitrogen bond (3):
Dexi2A01G0032600, Dexi2B01G0031380, Dexi3A01G0006330

Enzyme classification > EC_6 ligases > EC_6.4 ligase forming carbon-carbon bond (3):
- Dexi3A01G0034790
- Dexi3B01G0036560
- DexiUA01G0013660

Enzyme classification > EC_6 ligases > EC_6.5 ligase forming phosphoric ester bond (3):
Dexi5A01G0023690, Dexi9A01G0019850, Dexi9B01G0019710

Enzyme classification > EC_6 ligases > EC_6.6 ligase forming nitrogen-metal bond (1):
- Dexi3A01G0004070
